A KEGG organism pathway
Organism: Geobacter anodireducens (Prokaryotes > Bacteria > Thermodesulfobacteriota > Geobacter)
Projected from a reference pathway through KEGG orthologs, so not all of it need apply to this organism.
Only part of this genome's gene assignments is listed here.

## Genes
A2G06_05570: molecular chaperone HtpG [K04079]
A2G06_02555: molecular chaperone [K13993]
A2G06_02560: molecular chaperone [K13993]
A2G06_02565: heat-shock protein Hsp20 [K13993]
A2G06_02875: molecular chaperone [K13993]
A2G06_04195: molecular chaperone [K13993]
A2G06_15035: molecular chaperone [K13993]

This pathway is Protein processing in endoplasmic reticulum - Geobacter anodireducens.
KEGG pathway gao04141
Class: Genetic Information Processing > Folding, sorting and degradation
